# Phenylalanine, tyrosine and tryptophan biosynthesis - Achromobacter aegrifaciens
KEGG pathway aaeg00400
Organism: Achromobacter aegrifaciens (Prokaryotes > Bacteria > Betaproteobacteria > Achromobacter)
Projected from a reference pathway through KEGG orthologs, so not all of it need apply to this organism.
Class: Metabolism > Amino acid metabolism

Shikimate pathway, phosphoenolpyruvate + erythrose-4P => chorismate (module M00022, complete in this genome)
(1) Phosphoenolpyruvate + D-Erythrose 4-phosphate => 2-Dehydro-3-deoxy-D-arabino-heptonate 7-phosphate. Phosphoenolpyruvate + D-Erythrose 4-phosphate + H2O <=> 2-Dehydro-3-deoxy-D-arabino-heptonate 7-phosphate + Orthophosphate (R01826, EC 2.5.1.54). Catalysed by 3-deoxy-7-phosphoheptulonate synthase: RA224_16780, aroG (RA224_23290).
(2) 2-Dehydro-3-deoxy-D-arabino-heptonate 7-phosphate => 3-Dehydroquinate. 2-Dehydro-3-deoxy-D-arabino-heptonate 7-phosphate <=> 3-Dehydroquinate + Orthophosphate (R03083, EC 4.2.3.4). Catalysed by 3-dehydroquinate synthase: aroB (RA224_31510).
(3) 3-Dehydroquinate <=> 3-Dehydroshikimate. 3-Dehydroquinate <=> 3-Dehydroshikimate + H2O (R03084, EC 4.2.1.10). Catalysed by 3-dehydroquinate dehydratase II: RA224_26325, aroQ (RA224_29285).
(4) 3-Dehydroshikimate <=> Shikimate. Shikimate + NADP+ <=> 3-Dehydroshikimate + NADPH + H+ (R02413, EC 1.1.1.25). Catalysed by shikimate dehydrogenase: aroE (RA224_02740).
(5) Shikimate => Shikimate 3-phosphate. ATP + Shikimate <=> ADP + Shikimate 3-phosphate (R02412, EC 2.7.1.71). Catalysed by shikimate kinase: RA224_31515.
(6) Shikimate 3-phosphate <=> 5-O-(1-Carboxyvinyl)-3-phosphoshikimate. Phosphoenolpyruvate + Shikimate 3-phosphate <=> Orthophosphate + 5-O-(1-Carboxyvinyl)-3-phosphoshikimate (R03460, EC 2.5.1.19). Catalysed by 3-phosphoshikimate 1-carboxyvinyltransferase: aroA (RA224_24230).
(7) 5-O-(1-Carboxyvinyl)-3-phosphoshikimate => Chorismate. 5-O-(1-Carboxyvinyl)-3-phosphoshikimate <=> Chorismate + Orthophosphate (R01714, EC 4.2.3.5). Catalysed by chorismate synthase: aroC (RA224_22000).

Tryptophan biosynthesis, chorismate => tryptophan (module M00023, complete in this genome)
(1) Chorismate => Anthranilate. Chorismate + Ammonia <=> Anthranilate + Pyruvate + H2O (R00985, EC 4.1.3.27). Catalysed by anthranilate synthase component I: trpE (RA224_01700); anthranilate synthase component II: RA224_01695. Alternatively: Chorismate + L-Glutamine <=> Anthranilate + Pyruvate + L-Glutamate (R00986, EC 4.1.3.27). Catalysed by anthranilate synthase component I: trpE; anthranilate synthase component II: RA224_01695.
(2) Anthranilate <=> N-(5-Phospho-D-ribosyl)anthranilate. N-(5-Phospho-D-ribosyl)anthranilate + Diphosphate <=> Anthranilate + 5-Phospho-alpha-D-ribose 1-diphosphate (R01073, EC 2.4.2.18). Catalysed by anthranilate phosphoribosyltransferase: trpD (RA224_01690).
(3) N-(5-Phospho-D-ribosyl)anthranilate <=> 1-(2-Carboxyphenylamino)-1-deoxy-D-ribulose 5-phosphate (R03509, EC 5.3.1.24). Catalysed by phosphoribosylanthranilate isomerase: RA224_14615, RA224_21905.
(4) 1-(2-Carboxyphenylamino)-1-deoxy-D-ribulose 5-phosphate <=> Indoleglycerol phosphate. 1-(2-Carboxyphenylamino)-1-deoxy-D-ribulose 5-phosphate <=> Indoleglycerol phosphate + CO2 + H2O (R03508, EC 4.1.1.48). Catalysed by indole-3-glycerol phosphate synthase: trpC (RA224_01685).
(5) Indoleglycerol phosphate <=> L-Tryptophan. L-Serine + Indoleglycerol phosphate <=> L-Tryptophan + D-Glyceraldehyde 3-phosphate + H2O (R02722, EC 4.2.1.20). Catalysed by tryptophan synthase alpha chain: trpA (RA224_05620), trpA (RA224_25190); tryptophan synthase beta chain: trpB (RA224_05615), trpB (RA224_25195).

Phenylalanine biosynthesis, chorismate => phenylpyruvate => phenylalanine (module M00024, complete in this genome)
(1) Chorismate <=> Prephenate (R01715, EC 5.4.99.5). Catalysed by chorismate mutase / prephenate dehydratase: pheA (RA224_24245).
(2) Prephenate => Phenylpyruvate. Prephenate <=> Phenylpyruvate + H2O + CO2 (R01373, EC 4.2.1.51). Catalysed by chorismate mutase / prephenate dehydratase: pheA.
(3) Phenylpyruvate <=> L-Phenylalanine. L-Phenylalanine + 2-Oxoglutarate <=> Phenylpyruvate + L-Glutamate (R00694, EC 2.6.1.1, 2.6.1.57, 2.6.1.9). Catalysed by aspartate aminotransferase: RA224_15500; histidinol-phosphate aminotransferase: hisC (RA224_00850), hisC (RA224_03740), hisC (RA224_22240), hisC (RA224_24240); aromatic-amino-acid transaminase: RA224_03480, RA224_13280.

Tyrosine biosynthesis, chorismate => HPP => tyrosine (module M00025, complete in this genome)
(1) Chorismate <=> Prephenate. Reaction R01715 (pheA), as in step 1 of module M00024.
(2) Prephenate <=> 3-(4-Hydroxyphenyl)pyruvate. Prephenate + NAD+ <=> 3-(4-Hydroxyphenyl)pyruvate + CO2 + NADH + H+ (R01728, EC 1.3.1.12). Catalysed by prephenate dehydrogenase: RA224_24235.
(3) 3-(4-Hydroxyphenyl)pyruvate <=> L-Tyrosine. L-Tyrosine + 2-Oxoglutarate <=> 3-(4-Hydroxyphenyl)pyruvate + L-Glutamate (R00734, EC 2.6.1.1, 2.6.1.57, 2.6.1.9). Catalysed by aspartate aminotransferase: RA224_15500; histidinol-phosphate aminotransferase: hisC; aromatic-amino-acid transaminase: RA224_03480, RA224_13280.

Further reactions
  Prephenate => L-Arogenate. Oxaloacetate + L-Arogenate <=> L-Aspartate + Prephenate (R01731, EC 2.6.1.57). Catalysed by aromatic-amino-acid transaminase: RA224_03480, RA224_13280.
  L-Arogenate => L-Phenylalanine. L-Arogenate <=> L-Phenylalanine + H2O + CO2 (R00691, EC 4.2.1.51). Catalysed by chorismate mutase / prephenate dehydratase: pheA.
  Indoleglycerol phosphate <=> Indole. Indoleglycerol phosphate <=> Indole + D-Glyceraldehyde 3-phosphate (R02340, EC 4.2.1.20). Catalysed by tryptophan synthase alpha chain: trpA; tryptophan synthase beta chain: trpB.
  Indole => L-Tryptophan. L-Serine + Indole <=> L-Tryptophan + H2O (R00674, EC 4.2.1.20). Catalysed by tryptophan synthase alpha chain: trpA; tryptophan synthase beta chain: trpB.

Modules complete in this genome
  Shikimate pathway, phosphoenolpyruvate + erythrose-4P => chorismate (M00022)
  Tryptophan biosynthesis, chorismate => tryptophan (M00023)
  Phenylalanine biosynthesis, chorismate => phenylpyruvate => phenylalanine (M00024)
  Tyrosine biosynthesis, chorismate => HPP => tyrosine (M00025)
